Organism: Lentzea flaviverrucosa. Proteins placed by automatic annotation (unreviewed entries).

Sub-pathway: 5-oxo-4,5-dihydro-2-furylacetate from catechol
Step 3 of 3: muconolactone Delta-isomerase (EC 5.3.3.4). Genes: SAMN05216195_103284 (A0A1H9JL45)
  (S)-muconolactone = (4,5-dihydro-5-oxofuran-2-yl)-acetate [RHEA:12348]

Pathway: beta-ketoadipate pathway (aromatic compound metabolism) in Lentzea flaviverrucosa.
